Nucleotide salvage pathway in Enterobacter asburiae LF7a
Subsystem of AGORA2 Enterobacter asburiae LF7a, a genome-scale metabolic model of Enterobacter asburiae LF7a, version 2.01. It holds 4 reactions and 5 genes.

1. Adenine Phosphoribosyltransferase, EC 2.4.2.7, 2.4.2.8
   Adenine + 5-Phospho-alpha-D-ribose 1-diphosphate -> AMP + Diphosphate  (cytosol)
   Genes: g.27062.CDS.1215
   Rhea 16612; KEGG R00190; MetaNetX MNXR95482

2. Guanine Phosphoribosyltransferase, EC 2.4.2.22, 2.4.2.7, 2.4.2.8
   Guanine + 5-Phospho-alpha-D-ribose 1-diphosphate -> GMP + Diphosphate  (cytosol)
   Genes: (g.27062.CDS.2908 or g.27062.CDS.63) or g.27062.CDS.777
   Rhea 25427; KEGG R01229; MetaNetX MNXR100409

3. Hypoxanthine Phosphoribosyltransferase (Hypoxanthine), EC 2.4.2.8
   Hypoxanthine + 5-Phospho-alpha-D-ribose 1-diphosphate -> IMP + Diphosphate  (cytosol)
   Genes: g.27062.CDS.63 or g.27062.CDS.2908
   Rhea 17976; KEGG R01132; MetaNetX MNXR100752

4. uracil phosphoribosyltransferase, EC 2.4.2.9
   5-Phospho-alpha-D-ribose 1-diphosphate + uracil -> Diphosphate + UMP  (cytosol)
   Genes: unknown gene and g.27062.CDS.3875
   KEGG R00966; MetaNetX MNXR105142

Genes: g.27062.CDS.1215, g.27062.CDS.2908, g.27062.CDS.63, g.27062.CDS.777, g.27062.CDS.3875